Protoheme biosynthesis in Fontibacillus phaseoli

Class: Porphyrin-containing compound metabolism. Proteins placed by automatic annotation (unreviewed entries).

Member: coproporphyrinogen III oxidase (coproporphyrin-forming) (EC 1.3.3.15). Genes: DFP94_10928 (A0A369B7L5), DFP94_11016 (A0A369B8T5)
  coproporphyrinogen III + 3 O2 = coproporphyrin III + 3 H2O2 [RHEA:43436]
Member: coproporphyrin ferrochelatase (EC 4.99.1.9). Genes: cpfC (DFP94_102510, A0A369BJK7)
  Fe-coproporphyrin III + 2 H(+) = coproporphyrin III + Fe(2+) [RHEA:49572]
